Organism: Dictyobacter alpinus. Proteins placed by automatic annotation (unreviewed entries).

Sub-pathway: L-homoserine from L-aspartate
Step 1 of 3: aspartate kinase (EC 2.7.2.4). Genes: KDA_11560 (A0A402B2U1)
  L-aspartate + ATP = 4-phospho-L-aspartate + ADP [RHEA:23776]
Step 3 of 3: homoserine dehydrogenase (EC 1.1.1.3). Genes: KDA_02390 (A0A402B075)
  L-homoserine + NADP(+) = L-aspartate 4-semialdehyde + NADPH + H(+) [RHEA:15761]

Sub-pathway: L-methionine from L-homocysteine (MetH route)
Step 1 of 1: methionine synthase (EC 2.1.1.13). Genes: KDA_33040 (A0A402B936)
  (6S)-5-methyl-5,6,7,8-tetrahydrofolate + L-homocysteine = (6S)-5,6,7,8-tetrahydrofolate + L-methionine [RHEA:11172]

Sub-pathway: O-acetyl-L-homoserine from L-homoserine
Step 1 of 1: homoserine O-acetyltransferase (EC 2.3.1.31). Genes: metX (KDA_11580, A0A402B2U4)
  L-homoserine + acetyl-CoA = O-acetyl-L-homoserine + CoA [RHEA:13701]

Pathway: L-methionine biosynthesis via de novo pathway (amino-acid biosynthesis) in Dictyobacter alpinus.
